Lipoprotein biosynthesis (N-acyl transfer) in Alteripontixanthobacter maritimus

Class: Protein modification. Proteins placed by automatic annotation (unreviewed entries).

Member: apolipoprotein N-acyltransferase (EC 2.3.1.269). Genes: lnt (HME9302_02171, A0A369Q8B5)
  N-terminal S-1,2-diacyl-sn-glyceryl-L-cysteinyl-[lipoprotein] + a glycerophospholipid = N-acyl-S-1,2-diacyl-sn-glyceryl-L-cysteinyl-[lipoprotein] + a 2-acyl-sn-glycero-3-phospholipid + H(+) [RHEA:48228]
